Organism: Tripterygium wilfordii
Source: MapMan bin assignment (PLAZA 5.0)

Peroxisomal (1):
TWI79G0672

Non-peroxisomal (7):
TWI18G0187 TWI59G0360 TWI59G1114 TWI14G1247 TWI75G0090 TWI81G0351 TWI60G1691

MapMan bin: Photosynthesis > photorespiration > hydroxypyruvate reductase activities
Identifier: 1.3.6
Parent bin: Photosynthesis > photorespiration
Child terms with annotated genes: Photosynthesis > photorespiration > hydroxypyruvate reductase activities > peroxisomal hydroxypyruvate reductase (HPR1) (1); Photosynthesis > photorespiration > hydroxypyruvate reductase activities > non-peroxisomal hydroxypyruvate reductase (HPR) (7)
